Organism: Lachnellula willkommii. Proteins placed by automatic annotation (unreviewed entries).

Sub-pathway: 5-amino-1-(5-phospho-D-ribosyl)imidazole from N(2)-formyl-N(1)-(5-phospho-D-ribosyl)glycinamide
Step 2 of 2: phosphoribosylformylglycinamidine cyclo-ligase (EC 6.3.3.1). Genes: ade1_1 (LAWI1_G001603, A0A559MJW6)
  2-formamido-N(1)-(5-O-phospho-beta-D-ribosyl)acetamidine + ATP = 5-amino-1-(5-phospho-beta-D-ribosyl)imidazole + ADP + phosphate + H(+) [RHEA:23032]
Step 2 of 2: phosphoribosylformylglycinamidine cyclo-ligase (EC 6.3.3.1); phosphoribosylamine--glycine ligase (EC 6.3.4.13). Genes: ade1_0 (LAWI1_G003499, A0A559M785)
  2-formamido-N(1)-(5-O-phospho-beta-D-ribosyl)acetamidine + ATP = 5-amino-1-(5-phospho-beta-D-ribosyl)imidazole + ADP + phosphate + H(+) [RHEA:23032]
  5-phospho-beta-D-ribosylamine + glycine + ATP = N(1)-(5-phospho-beta-D-ribosyl)glycinamide + ADP + phosphate + H(+) [RHEA:17453]

Sub-pathway: IMP from 5-formamido-1-(5-phospho-D-ribosyl)imidazole-4-carboxamide
Step 1 of 1: IMP cyclohydrolase (EC 3.5.4.10); phosphoribosylaminoimidazolecarboxamide formyltransferase (EC 2.1.2.3). Genes: ADE17 (LAWI1_G003842, A0A559M9E9)
  IMP + H2O = 5-formamido-1-(5-phospho-D-ribosyl)imidazole-4-carboxamide [RHEA:18445]
  (6R)-10-formyltetrahydrofolate + 5-amino-1-(5-phospho-beta-D-ribosyl)imidazole-4-carboxamide = 5-formamido-1-(5-phospho-D-ribosyl)imidazole-4-carboxamide + (6S)-5,6,7,8-tetrahydrofolate [RHEA:22192]

Not placed at a step:
Other members. Genes: ADE1 (LAWI1_G007582, A0A559M3P1), ADE4_0 (LAWI1_G001949, A0A559MFY9)

Pathway: IMP biosynthesis via de novo pathway (purine metabolism) in Lachnellula willkommii.
